Organism: Natronorubrum thiooxidans. Proteins placed by automatic annotation (unreviewed entries).

Sub-pathway: 5-amino-1-(5-phospho-D-ribosyl)imidazole from N(2)-formyl-N(1)-(5-phospho-D-ribosyl)glycinamide
Step 1 of 2: phosphoribosylformylglycinamidine synthase (EC 6.3.5.3). Genes: purS (SAMN05421752_10268, A0A1N7D8X5), purL (SAMN05421752_10456, A0A1N7EFG4)
  N(2)-formyl-N(1)-(5-phospho-beta-D-ribosyl)glycinamide + L-glutamine + ATP + H2O = 2-formamido-N(1)-(5-O-phospho-beta-D-ribosyl)acetamidine + L-glutamate + ADP + phosphate + H(+) [RHEA:17129]
Step 1 of 2: phosphoribosylformylglycinamidine synthase (EC 6.3.5.3); glutaminase (EC 3.5.1.2). Genes: purQ (SAMN05421752_10269, A0A1N7D8L9)
  N(2)-formyl-N(1)-(5-phospho-beta-D-ribosyl)glycinamide + L-glutamine + ATP + H2O = 2-formamido-N(1)-(5-O-phospho-beta-D-ribosyl)acetamidine + L-glutamate + ADP + phosphate + H(+) [RHEA:17129]
  L-glutamine + H2O = L-glutamate + NH4(+) [RHEA:15889]
Step 2 of 2: phosphoribosylformylglycinamidine cyclo-ligase (EC 6.3.3.1). Genes: purM (SAMN05421752_104113, A0A1N7EHC9)
  2-formamido-N(1)-(5-O-phospho-beta-D-ribosyl)acetamidine + ATP = 5-amino-1-(5-phospho-beta-D-ribosyl)imidazole + ADP + phosphate + H(+) [RHEA:23032]

Sub-pathway: 5-amino-1-(5-phospho-D-ribosyl)imidazole-4-carboxylate from 5-amino-1-(5-phospho-D-ribosyl)imidazole (N5-CAIR route)
Step 1 of 2: 5-(carboxyamino)imidazole ribonucleotide synthase (EC 6.3.4.18). Genes: purK (SAMN05421752_102266, A0A1N7DI90)
  5-amino-1-(5-phospho-beta-D-ribosyl)imidazole + hydrogencarbonate + ATP = 5-carboxyamino-1-(5-phospho-D-ribosyl)imidazole + ADP + phosphate + 2 H(+) [RHEA:19317]
Step 2 of 2: 5-(carboxyamino)imidazole ribonucleotide mutase (EC 5.4.99.18). Genes: purE (SAMN05421752_102267, A0A1N7DI40)
  5-carboxyamino-1-(5-phospho-D-ribosyl)imidazole + H(+) = 5-amino-1-(5-phospho-D-ribosyl)imidazole-4-carboxylate [RHEA:13193]

Sub-pathway: 5-amino-1-(5-phospho-D-ribosyl)imidazole-4-carboxamide from 5-amino-1-(5-phospho-D-ribosyl)imidazole-4-carboxylate
Step 1 of 2: phosphoribosylaminoimidazolesuccinocarboxamide synthase (EC 6.3.2.6). Genes: purC (SAMN05421752_102371, A0A1N7DM94)
  5-amino-1-(5-phospho-D-ribosyl)imidazole-4-carboxylate + L-aspartate + ATP = (2S)-2-[5-amino-1-(5-phospho-beta-D-ribosyl)imidazole-4-carboxamido]succinate + ADP + phosphate + 2 H(+) [RHEA:22628]

Sub-pathway: IMP from 5-formamido-1-(5-phospho-D-ribosyl)imidazole-4-carboxamide
Step 1 of 1: IMP cyclohydrolase (EC 3.5.4.10). Genes: purO (SAMN05421752_105225, A0A1N7F0C7)
  IMP + H2O = 5-formamido-1-(5-phospho-D-ribosyl)imidazole-4-carboxamide [RHEA:18445]

Sub-pathway: N(1)-(5-phospho-D-ribosyl)glycinamide from 5-phospho-alpha-D-ribose 1-diphosphate
Step 1 of 2: amidophosphoribosyltransferase (EC 2.4.2.14). Genes: purF (SAMN05421752_101365, A0A1N7CHS1)
  5-phospho-beta-D-ribosylamine + L-glutamate + diphosphate = 5-phospho-alpha-D-ribose 1-diphosphate + L-glutamine + H2O [RHEA:14905]
Step 2 of 2: phosphoribosylamine--glycine ligase (EC 6.3.4.13). Genes: purD (SAMN05421752_104200, A0A1N7EKN7)
  5-phospho-beta-D-ribosylamine + glycine + ATP = N(1)-(5-phospho-beta-D-ribosyl)glycinamide + ADP + phosphate + H(+) [RHEA:17453]

Pathway: IMP biosynthesis via de novo pathway (purine metabolism) in Natronorubrum thiooxidans.
